A KEGG organism pathway
Organism: Thermococcus camini (Prokaryotes > Archaea > Methanobacteriota > Thermococcus)
The steps and any description are KEGG's general ones. This genome's genes are matched to them by orthology.

Reactions
Acetoacetyl-CoA => Acetyl-CoA. 2 Acetyl-CoA <=> CoA + Acetoacetyl-CoA (R00238, EC 2.3.1.9). Catalysed by acetyl-CoA C-acetyltransferase: TIRI35C_1773.
Glutaconyl-1-CoA => Crotonoyl-CoA. Glutaconyl-1-CoA <=> Crotonoyl-CoA + CO2 (R03028, EC 1.3.8.6, 7.2.4.5). Catalysed by carboxybiotin decarboxylase: gcdB (TIRI35C_0384); glutaconyl-CoA/methylmalonyl-CoA decarboxylase subunit gamma: gcdC (TIRI35C_0385); glutaconyl-CoA/methylmalonyl-CoA decarboxylase subunit delta: TIRI35C_0386.

Name of this pathway: Benzoate degradation - Thermococcus camini
KEGG pathway tcq00362
Class: Metabolism > Xenobiotics biodegradation and metabolism
